One subsystem of AGORA2 Clostridium senegalense JC122, a genome-scale metabolic model of Clostridium senegalense JC122, version 2.01: 6 reactions and 8 genes.

1. acyl-CoA dehydrogenase (butanoyl-CoA), EC 1.3.8.1
   crotonoyl-CoA(4-) + H+ + NADH ⇌ Butanoyl-CoA + NAD+  (cytosol)
   Genes: CSGHG_RS06615 or CSGHG_RS22830

2. butyrate---acetoacetate CoA-transferase, EC 2.8.3.9
   Acetoacetate + Butanoyl-CoA ⇌ Acetoacetyl-CoA + Butyrate  (cytosol)
   Genes: CSGHG_RS10450 or CSGHG_RS10455

3. acetoacetyl-CoA reductase, EC 1.1.1.36
   Acetoacetyl-CoA + H+ + NADPH ⇌ (S)-3-hydroxybutanoyl-CoA(4-) + NADP+  (cytosol)
   Genes: CSGHG_RS06600

4. Butyrate kinase, reversible, EC 2.7.2.7
   ATP + Butyrate ⇌ ADP + Butanoyl phosphate  (cytosol)
   Genes: CSGHG_RS11035 or CSGHG_RS11045

5. R R butanediol dehydrogenase, EC 1.1.1.4
   R R 2 3 Butanediol + NAD+ ⇌ (R)-Acetoin + H+ + NADH  (cytosol)
   Genes: CSGHG_RS18345

6. (S,S)-Butane-2,3-diol:NAD+ oxidoreductase, EC 1.1.1.76
   (S,S)-2,3-Butanediol + NAD+ ⇌ (S)-Acetoin + H+ + NADH  (cytosol)
   Genes: CSGHG_RS18345

Subsystem: Butanoate metabolism